Polypeptide chain elongation in Tulasnella calospora MUT 4182

Class: Protein biosynthesis. Proteins placed by automatic annotation (unreviewed entries).

Member. Genes: M407DRAFT_72157 (A0A0C3L318)
  ATP + H2O = ADP + phosphate + H(+) [RHEA:13065]
Other members. Genes: MEF1 (M407DRAFT_24302, A0A0C3QI70)
